Peptidoglycan recycling in Xenorhabdus kozodoii

Class: Cell wall biogenesis. Proteins placed by automatic annotation (unreviewed entries).

Member: anhydro-N-acetylmuramic acid kinase (EC 2.7.1.170). Genes: anmK (Xkoz_02424, A0A2D0L9Z0)
  1,6-anhydro-N-acetyl-beta-muramate + ATP + H2O = N-acetyl-D-muramate 6-phosphate + ADP + H(+) [RHEA:24952]
Member: N-acetylmuramic acid 6-phosphate etherase (EC 4.2.1.126). Genes: murQ (Xkoz_00789, A0A2D0LFR2)
  N-acetyl-D-muramate 6-phosphate + H2O = N-acetyl-D-glucosamine 6-phosphate + (R)-lactate [RHEA:26410]
Member: UDP-N-acetylmuramate L-alanyl-gamma-D-glutamyl-meso-2,6-diaminoheptanedioate ligase (EC 6.3.2.45). Genes: mpl (Xkoz_00442, A0A2D0LH00)
  UDP-N-acetyl-alpha-D-muramate + L-alanyl-gamma-D-glutamyl-meso-2,6-diaminopimelate + ATP = UDP-N-acetyl-alpha-D-muramoyl-L-alanyl-gamma-D-glutamyl-meso-2,6-diaminopimelate + ADP + phosphate + H(+) [RHEA:29563]
Other members. Genes: nagZ (Xkoz_00193, A0A2D0LHT0)
